Glycerol degradation via glycerol kinase pathway in Marinomonas profundimaris

Class: Polyol metabolism. Proteins placed by automatic annotation (unreviewed entries).

Sub-pathway: sn-glycerol 3-phosphate from glycerol
Step 1 of 1: glycerol kinase (EC 2.7.1.30). Genes: glpK (D104_13360, W1RR23)
  glycerol + ATP = sn-glycerol 3-phosphate + ADP + H(+) [RHEA:21644]
